Organism: Dyella telluris. Proteins placed by automatic annotation (unreviewed entries).

Sub-pathway: L-tryptophan from chorismate
Step 1 of 5: anthranilate synthase (EC 4.1.3.27). Genes: trpE (H8F01_12390, A0A7G8PZH9)
  chorismate + L-glutamine = anthranilate + pyruvate + L-glutamate + H(+) [RHEA:21732]
Step 2 of 5: anthranilate phosphoribosyltransferase (EC 2.4.2.18). Genes: trpD (H8F01_12485, A0A7G8PZJ3)
  N-(5-phospho-beta-D-ribosyl)anthranilate + diphosphate = 5-phospho-alpha-D-ribose 1-diphosphate + anthranilate [RHEA:11768]
Step 3 of 5: phosphoribosylanthranilate isomerase (EC 5.3.1.24). Genes: trpF (H8F01_01690, A0A7G8Q557)
  N-(5-phospho-beta-D-ribosyl)anthranilate = 1-(2-carboxyphenylamino)-1-deoxy-D-ribulose 5-phosphate [RHEA:21540]
Step 4 of 5: indole-3-glycerol-phosphate synthase (EC 4.1.1.48). Genes: trpC (H8F01_12490, A0A7G8PZJ4)
  1-(2-carboxyphenylamino)-1-deoxy-D-ribulose 5-phosphate + H(+) = (1S,2R)-1-C-(indol-3-yl)glycerol 3-phosphate + CO2 + H2O [RHEA:23476]
Step 5 of 5: tryptophan synthase (EC 4.2.1.20). Genes: trpA (H8F01_01675, A0A7G8Q554), trpB (H8F01_01680, A0A7G8Q555)
  (1S,2R)-1-C-(indol-3-yl)glycerol 3-phosphate + L-serine = D-glyceraldehyde 3-phosphate + L-tryptophan + H2O [RHEA:10532]

Pathway: L-tryptophan biosynthesis (amino-acid biosynthesis) in Dyella telluris.
